CTP biosynthesis via de novo pathway in Peptoclostridium litorale DSM 5388

Class: Pyrimidine metabolism. Proteins placed by automatic annotation (unreviewed entries).

Sub-pathway: UDP from UMP (UMPK route)
Step 1 of 1: UMP kinase (EC 2.7.4.22). Genes: pyrH (CLIT_11c02230, A0A069RDQ0)
  UMP + ATP = UDP + ADP [RHEA:24400]

Sub-pathway: CTP from UDP
Step 2 of 2: CTP synthase (glutamine hydrolyzing) (EC 6.3.4.2). Genes: pyrG (CLIT_4c00080, A0A069RGP6)
  UTP + L-glutamine + ATP + H2O = CTP + L-glutamate + ADP + phosphate + 2 H(+) [RHEA:26426]
  UTP + NH4(+) + ATP = CTP + ADP + phosphate + 2 H(+) [RHEA:16597]
  L-glutamine + H2O = L-glutamate + NH4(+) [RHEA:15889]
